A KEGG organism pathway
Organism: Sporisorium graminicola (Eukaryotes > Fungi > Basidiomycetes > Ustilaginomycetes)
The steps and any description are KEGG's general ones. This genome's genes are matched to them by orthology.

Interactions and regulation (reference wiring, genes placed by orthology):
* EX895_002149 [PAK1] activates EX895_000524 [CDC42].
* The complex of EX895_001127 [WASL] + EX895_002149 [PAK1] activates EX895_003701 [ACTB_G1].
* EX895_001127 [WASL] indirectly activates EX895_004865 [ARPC5] group (EX895_004865 [ARPC5], EX895_004503 [ARPC4], EX895_001944 [ARPC3], EX895_003293 [ARPC1A_B], EX895_006090 [ACTR3], EX895_003145 [ACTR2], EX895_001841 [ARPC2]).
* EX895_004865 [ARPC5] group activates EX895_003701 [ACTB_G1].
* EX895_002735 [PRKCA] indirectly activates EX895_004891 [P38] and EX895_004921 [ERK]/EX895_005556 [ERK].

Genes:
* EX895_003701: hypothetical protein [K05692]
* EX895_005985: hypothetical protein [K07374]
* EX895_003063: hypothetical protein [K07375]
* EX895_003221: hypothetical protein [K07375]
* EX895_002219: hypothetical protein [K10418]
* EX895_002745: hypothetical protein [K04513]
* EX895_002149: hypothetical protein [K04409; EC 2.7.11.1]
* EX895_000524: hypothetical protein [K04393]
* EX895_000783: hypothetical protein [K03083; EC 2.7.11.26]
* EX895_001127: hypothetical protein [K23612]
* EX895_005538: hypothetical protein [K10352]
* EX895_002401: hypothetical protein [K12757]
* EX895_002942: hypothetical protein [K07941]
* EX895_003145: hypothetical protein [K17260]
* EX895_006090: hypothetical protein [K18584]
* EX895_003293: hypothetical protein [K05757]
* EX895_001841: hypothetical protein [K05758]
* EX895_001944: hypothetical protein [K05756]
* EX895_004503: hypothetical protein [K05755]
* EX895_004865: hypothetical protein [K05754]
* EX895_002735: hypothetical protein [K02677; EC 2.7.11.13]
* EX895_004891: hypothetical protein [K04441; EC 2.7.11.24]
* EX895_004921: hypothetical protein [K04371; EC 2.7.11.24]
* EX895_005556: hypothetical protein [K04371; EC 2.7.11.24]
* EX895_003392: hypothetical protein [K07836]

The pathway described above: IgSF CAM signaling - Sporisorium graminicola
KEGG pathway sgra04517
